Organism: Homo sapiens

Components:
- UBE2R2 (Ubiquitin-conjugating enzyme E2 R2, UniProt Q712K3)
- PGAP2 (Acyltransferase PGAP2, UniProt Q9UHJ9)
- NFU1 (NFU1 iron-sulfur cluster scaffold homolog, mitochondrial, UniProt Q9UMS0)

hu.MAP: huMAP3_07489.1
Evidence: machine learning method evidence used in automatic assertion (ECO:0008004)

Complex: Predicted complex NFU1-PGAP2-UBE2R2
Complex Portal accession: CPX-16453